Pathway: Oxidative phosphorylation - Caldicellulosiruptor acetigenus 6A
KEGG pathway clc00190
Organism: Caldicellulosiruptor acetigenus 6A (Prokaryotes > Bacteria > other Bacillota > Caldicellulosiruptor)
Genes are placed on KEGG's reference pathway by orthology. The organism may not use every step.
Class: Metabolism > Energy metabolism

Genes
- Calla_0796: ATP synthase subunit alpha [K02111; EC 7.1.2.2, 7.2.2.1]
- Calla_0794: ATP synthase subunit beta [K02112; EC 7.1.2.2, 7.2.2.1]
- Calla_0795: ATP synthase gamma chain [K02115]
- Calla_0797: ATP synthase subunit delta [K02113]
- Calla_0793: ATP synthase epsilon chain [K02114]
- Calla_0800: ATP synthase subunit a [K02108]
- Calla_0798: ATP synthase subunit b [K02109]
- Calla_0799: ATP synthase subunit c [K02110]

Modules complete in this genome
- F-type ATPase, prokaryotes and chloroplasts (M00157)
